Regulon: Csa10g027900 targets
Species: Camelina sativa
Database: PlantRegMap
Method: promoter motif matches that lie in conserved elements or pass the FunTFBS conservation filter

Targets with a functional binding site (FunTFBS) (1265):
BTF3, Csa00506s190, Csa00550s020, Csa00582s010, Csa00666s050, Csa01g001090, Csa01g001100, Csa01g002680, Csa01g004770, Csa01g004870, Csa01g005380, Csa01g006910, Csa01g007080, Csa01g008060, Csa01g008070, Csa01g008760, Csa01g008820, Csa01g009520, Csa01g010510, Csa01g010900, Csa01g011620, Csa01g012160, Csa01g012980, Csa01g013500, Csa01g013790,
Csa01g013920, Csa01g015820, Csa01g015970, Csa01g016300, Csa01g016420, Csa01g017700, Csa01g019080, Csa01g020360, Csa01g020660, Csa01g020850, Csa01g020860, Csa01g021190, Csa01g021730, Csa01g022970, Csa01g024050, Csa01g024380, Csa01g024640, Csa01g025370, Csa01g028190, Csa01g030390, Csa01g030420, Csa01g030480, Csa01g030490, Csa01g030850, Csa01g032260,
Csa01g033420, Csa01g036470, Csa01g038430, Csa01g041410, Csa01g044830, Csa01g044950, Csa02g001120, Csa02g004520, Csa02g006130, Csa02g007990, Csa02g008000, Csa02g011170, Csa02g013180, Csa02g020380, Csa02g022850, Csa02g032220, Csa02g032380, Csa02g033430, Csa02g033670, Csa02g035560, Csa02g037210, Csa02g037320, Csa02g041710, Csa02g043080, Csa02g043310,
Csa02g044710, Csa02g055830, Csa02g057890, Csa02g058220, Csa02g058410, Csa02g059020, Csa02g059930, Csa02g059940, Csa02g061200, Csa02g061760, Csa02g062100, Csa02g062390, Csa02g062810, Csa02g062820, Csa02g064100, Csa02g065760, Csa02g066960, Csa02g068110, Csa02g068610, Csa02g069730, Csa02g069740, Csa02g071240, Csa02g072080, Csa02g072650, Csa02g073070,
Csa02g073080, Csa02g074000, Csa02g075130, Csa02g075410, Csa02g075480, Csa02g075530, Csa02g075540, Csa02g075680, Csa02g075870, Csa02g076690, Csa03g003020, Csa03g004480, Csa03g004750, Csa03g006240, Csa03g009990, Csa03g010230, Csa03g010360, Csa03g011670, Csa03g013990, Csa03g014480, Csa03g014640, Csa03g015020, Csa03g015380, Csa03g016490, Csa03g017590,
Csa03g017850, Csa03g017860, Csa03g018610, Csa03g019350, Csa03g019710, Csa03g020170, Csa03g020460, Csa03g020470, Csa03g021480, Csa03g021700, Csa03g021850, Csa03g023600, Csa03g023790, Csa03g023800, Csa03g023900, Csa03g023910, Csa03g024370, Csa03g024830, Csa03g024870, Csa03g024950, Csa03g025370, Csa03g025580, Csa03g027560, Csa03g027570, Csa03g028370,
Csa03g028450, Csa03g028780, Csa03g028890, Csa03g029230, Csa03g030810, Csa03g031020, Csa03g031680, Csa03g032260, Csa03g032390, Csa03g034040, Csa03g034720, Csa03g036910, Csa03g037170, Csa03g037180, Csa03g037490, Csa03g037690, Csa03g038350, Csa03g046770, Csa03g048600, Csa03g050840, Csa03g051350, Csa03g051450, Csa03g051560, Csa03g053790, Csa03g053800,
Csa03g058460, Csa03g058940, Csa03g059170, Csa03g060850, Csa03g061060, Csa03g061330, Csa04g002260, Csa04g002300, Csa04g002320, Csa04g002340, Csa04g002420, Csa04g002950, Csa04g008430, Csa04g009400, Csa04g011000, Csa04g011440, Csa04g011450, Csa04g011880, Csa04g011940, Csa04g011950, Csa04g018600, Csa04g019730, Csa04g028760, Csa04g029860, Csa04g030920,
Csa04g034080, Csa04g034090, Csa04g034430, Csa04g034840, Csa04g034850, Csa04g035200, Csa04g035610, Csa04g036130, Csa04g036250, Csa04g036820, Csa04g037620, Csa04g038080, Csa04g039260, Csa04g039440, Csa04g040720, Csa04g040730, Csa04g041870, Csa04g042980, Csa04g043100, Csa04g043990, Csa04g044040, Csa04g044600, Csa04g044660, Csa04g045140, Csa04g046840,
Csa04g047110, Csa04g047830, Csa04g047840, Csa04g048950, Csa04g049060, Csa04g049170, Csa04g049750, Csa04g049760, Csa04g052500, Csa04g053020, Csa04g053080, Csa04g053700, Csa04g054760, Csa04g055180, Csa04g055190, Csa04g055550, Csa04g057530, Csa04g059300, Csa04g059360, Csa04g061050, Csa04g061820, Csa04g062330, Csa04g062350, Csa04g062360, Csa04g062580,
Csa04g063330, Csa04g065810, Csa04g066160, Csa05g001870, Csa05g002130, Csa05g002430, Csa05g003520, Csa05g004300, Csa05g005520, Csa05g005540, Csa05g006590, Csa05g007030, Csa05g008870, Csa05g009330, Csa05g011410, Csa05g011530, Csa05g011840, Csa05g012130, Csa05g012320, Csa05g013490, Csa05g014170, Csa05g014260, Csa05g014330, Csa05g014690, Csa05g014850,
Csa05g015130, Csa05g015480, Csa05g016240, Csa05g016610, Csa05g018540, Csa05g018750, Csa05g018760, Csa05g026920, Csa05g030530, Csa05g032100, Csa05g032160, Csa05g034260, Csa05g034500, Csa05g034530, Csa05g034540, Csa05g035470, Csa05g038150, Csa05g041400, Csa05g048440, Csa05g061930, Csa05g071960, Csa05g073630, Csa05g076250, Csa05g080000, Csa05g083510,
Csa05g085180, Csa05g085820, Csa05g086090, Csa05g086100, Csa05g086390, Csa05g089250, Csa05g089520, Csa05g092090, Csa05g094370, Csa05g095190, Csa05g095530, Csa06g001210, Csa06g002230, Csa06g002690, Csa06g002920, Csa06g002940, Csa06g006020, Csa06g006030, Csa06g006280, Csa06g007370, Csa06g008880, Csa06g012630, Csa06g019470, Csa06g022690, Csa06g022700,
Csa06g023370, Csa06g023380, Csa06g023930, Csa06g024520, Csa06g025180, Csa06g025730, Csa06g025820, Csa06g026200, Csa06g026370, Csa06g026500, Csa06g026710, Csa06g027160, Csa06g027250, Csa06g028350, Csa06g028590, Csa06g029090, Csa06g029100, Csa06g030220, Csa06g031060, Csa06g031290, Csa06g033220, Csa06g033250, Csa06g033290, Csa06g033300, Csa06g034380,
Csa06g037520, Csa06g037530, Csa06g038000, Csa06g038010, Csa06g038530, Csa06g043060, Csa06g044820, Csa06g046990, Csa06g048870, Csa06g049340, Csa06g050510, Csa06g050520, Csa06g050810, Csa06g051080, Csa06g052120, Csa06g052280, Csa06g053250, Csa06g053590, Csa06g054510, Csa07g001760, Csa07g001800, Csa07g001810, Csa07g002670, Csa07g003420, Csa07g003870,
Csa07g004730, Csa07g005090, Csa07g008870, Csa07g011820, Csa07g012530, Csa07g014720, Csa07g015950, Csa07g016760, Csa07g016820, Csa07g026040, Csa07g032480, Csa07g033830, Csa07g034450, Csa07g035760, Csa07g035800, Csa07g036050, Csa07g037300, Csa07g037490, Csa07g037550, Csa07g038080, Csa07g038580, Csa07g038840, Csa07g039110, Csa07g039270, Csa07g043030,
Csa07g043160, Csa07g045760, Csa07g045770, Csa07g046640, Csa07g046790, Csa07g046800, Csa07g047650, Csa07g047810, Csa07g050210, Csa07g050220, Csa07g050230, Csa07g050720, Csa07g051830, Csa07g051840, Csa07g052080, Csa07g052090, Csa07g052490, Csa07g052500, Csa07g052540, Csa07g053100, Csa07g053350, Csa07g054950, Csa07g056530, Csa07g057070, Csa07g058420,
Csa07g059080, Csa07g060080, Csa07g060090, Csa07g060110, Csa07g060390, Csa07g061460, Csa07g061470, Csa07g062190, Csa07g062220, Csa07g062630, Csa07g062640, Csa07g063730, Csa07g064130, Csa07g065860, Csa07g065870, Csa08g001070, Csa08g001080, Csa08g002470, Csa08g003150, Csa08g003190, Csa08g005150, Csa08g005810, Csa08g006880, Csa08g006900, Csa08g008650,
Csa08g008730, Csa08g010990, Csa08g013750, Csa08g013760, Csa08g015460, Csa08g016150, Csa08g017590, Csa08g022850, Csa08g023090, Csa08g028280, Csa08g028290, Csa08g040330, Csa08g043900, Csa08g047250, Csa08g048820, Csa08g049810, Csa08g050410, Csa08g050540, Csa08g053100, Csa08g053680, Csa08g054140, Csa08g054540, Csa08g055900, Csa08g057260, Csa08g058190,
Csa08g058320, Csa08g058800, Csa08g058810, Csa08g060060, Csa08g060080, Csa08g061710, Csa08g061780, Csa08g061790, Csa08g063280, Csa08g063600, Csa09g007170, Csa09g008790, Csa09g009790, Csa09g009800, Csa09g011280, Csa09g014110, Csa09g022880, Csa09g039780, Csa09g042620, Csa09g048670, Csa09g048740, Csa09g051470, Csa09g051650, Csa09g051850, Csa09g051860,
Csa09g052180, Csa09g052880, Csa09g052970, Csa09g052990, Csa09g059170, Csa09g059320, Csa09g061080, Csa09g062320, Csa09g062330, Csa09g064220, Csa09g064400, Csa09g065850, Csa09g068640, Csa09g068920, Csa09g069760, Csa09g070140, Csa09g070710, Csa09g071200, Csa09g071280, Csa09g071710, Csa09g071890, Csa09g075240, Csa09g078020, Csa09g078520, Csa09g079540,
Csa09g080830, Csa09g083900, Csa09g084000, Csa09g084340, Csa09g084350, Csa09g084790, Csa09g084830, Csa09g085660, Csa09g085670, Csa09g086090, Csa09g086560, Csa09g086570, Csa09g086730, Csa09g086770, Csa09g087340, Csa09g087350, Csa09g087600, Csa09g090400, Csa09g091740, Csa09g092260, Csa09g092730, Csa09g093280, Csa09g094370, Csa09g094980, Csa09g095220,
Csa09g095230, Csa09g095240, Csa09g095260, Csa09g095320, Csa09g095970, Csa09g097010, Csa09g097430, Csa09g097660, Csa10g001390, Csa10g002670, Csa10g002790, Csa10g002930, Csa10g003510, Csa10g004380, Csa10g006230, Csa10g007440, Csa10g007840, Csa10g008150, Csa10g008230, Csa10g008630, Csa10g008790, Csa10g008880, Csa10g009660, Csa10g009820, Csa10g009830,
Csa10g009940, Csa10g011510, Csa10g011680, Csa10g012370, Csa10g012750, Csa10g013010, Csa10g016370, Csa10g016400, Csa10g016620, Csa10g017210, Csa10g017360, Csa10g017370, Csa10g018790, Csa10g020660, Csa10g020920, Csa10g020930, Csa10g022420, Csa10g023100, Csa10g024660, Csa10g026710, Csa10g026720, Csa10g028130, Csa10g028440, Csa10g030040, Csa10g032420,
Csa10g032590, Csa10g033050, Csa10g033060, Csa10g033500, Csa10g036220, Csa10g038580, Csa10g039900, Csa10g042720, Csa10g044680, Csa10g046660, Csa10g049180, Csa10g049550, Csa10g049700, Csa11g001030, Csa11g001590, Csa11g003030, Csa11g003940, Csa11g005060, Csa11g005910, Csa11g008630, Csa11g008780, Csa11g008910, Csa11g009440, Csa11g010670, Csa11g010740,
Csa11g011220, Csa11g011510, Csa11g011550, Csa11g012200, Csa11g012210, Csa11g013280, Csa11g013690, Csa11g014320, Csa11g015950, Csa11g016640, Csa11g017880, Csa11g018090, Csa11g018390, Csa11g018750, Csa11g019160, Csa11g020350, Csa11g020510, Csa11g023700, Csa11g024250, Csa11g025450, Csa11g026150, Csa11g027820, Csa11g028190, Csa11g030680, Csa11g030690,
Csa11g031100, Csa11g032400, Csa11g032620, Csa11g032860, Csa11g033410, Csa11g033420, Csa11g034310, Csa11g035270, Csa11g037020, Csa11g041240, Csa11g041250, Csa11g041260, Csa11g043050, Csa11g053260, Csa11g058810, Csa11g066330, Csa11g070230, Csa11g070320, Csa11g070530, Csa11g074710, Csa11g076990, Csa11g078700, Csa11g081180, Csa11g081940, Csa11g084520,
Csa11g084540, Csa11g085280, Csa11g087300, Csa11g088450, Csa11g088570, Csa11g088830, Csa11g088990, Csa11g090360, Csa11g090740, Csa11g091160, Csa11g091220, Csa11g091900, Csa11g091910, Csa11g092230, Csa11g094810, Csa11g099900, Csa11g100410, Csa11g101410, Csa11g102310, Csa11g103320, Csa11g103680, Csa11g103700, Csa11g103770, Csa11g104630, Csa12g001450,
Csa12g001520, Csa12g002280, Csa12g002830, Csa12g002980, Csa12g003760, Csa12g003770, Csa12g004640, Csa12g006310, Csa12g006320, Csa12g008050, Csa12g009360, Csa12g009430, Csa12g009580, Csa12g009610, Csa12g011360, Csa12g013510, Csa12g016120, Csa12g016290, Csa12g017060, Csa12g017910, Csa12g018030, Csa12g022640, Csa12g025460, Csa12g025490, Csa12g025700,
Csa12g025940, Csa12g026090, Csa12g026450, Csa12g026620, Csa12g028060, Csa12g030140, Csa12g033930, Csa12g034280, Csa12g039270, Csa12g042460, Csa12g042690, Csa12g046780, Csa12g046790, Csa12g048430, Csa12g049690, Csa12g049890, Csa12g053650, Csa12g053770, Csa12g053780, Csa12g057050, Csa12g057630, Csa12g061720, Csa12g063260, Csa12g067160, Csa12g069690,
Csa12g069750, Csa12g069770, Csa12g077560, Csa12g077850, Csa12g079400, Csa12g079410, Csa12g081550, Csa12g083780, Csa13g001810, Csa13g002090, Csa13g002690, Csa13g002700, Csa13g002710, Csa13g002720, Csa13g002730, Csa13g002740, Csa13g002750, Csa13g003850, Csa13g006400, Csa13g006420, Csa13g006920, Csa13g006980, Csa13g007680, Csa13g007950, Csa13g008110,
Csa13g008190, Csa13g009120, Csa13g009240, Csa13g009400, Csa13g010180, Csa13g010480, Csa13g010490, Csa13g011270, Csa13g012150, Csa13g012210, Csa13g013420, Csa13g013970, Csa13g013980, Csa13g014130, Csa13g014140, Csa13g014890, Csa13g015870, Csa13g015880, Csa13g016220, Csa13g016230, Csa13g016560, Csa13g017260, Csa13g017590, Csa13g017810, Csa13g018940,
Csa13g019030, Csa13g020610, Csa13g021380, Csa13g022900, Csa13g022910, Csa13g024990, Csa13g025150, Csa13g025740, Csa13g025750, Csa13g025790, Csa13g025800, Csa13g027820, Csa13g028130, Csa13g028260, Csa13g028690, Csa13g031340, Csa13g034200, Csa13g034880, Csa13g047490, Csa13g047560, Csa13g048480, Csa13g053910, Csa13g053940, Csa13g054030, Csa13g055470,
Csa13g055900, Csa13g057400, Csa13g057410, Csa14g001170, Csa14g001180, Csa14g002780, Csa14g002900, Csa14g003070, Csa14g004520, Csa14g005100, Csa14g006160, Csa14g007610, Csa14g007620, Csa14g007640, Csa14g007990, Csa14g008350, Csa14g009670, Csa14g010290, Csa14g014000, Csa14g014510, Csa14g015030, Csa14g015680, Csa14g016020, Csa14g017020, Csa14g017950,
Csa14g017970, Csa14g018910, Csa14g020130, Csa14g020400, Csa14g020510, Csa14g020550, Csa14g020570, Csa14g020820, Csa14g020830, Csa14g022000, Csa14g022220, Csa14g024960, Csa14g025050, Csa14g025230, Csa14g025320, Csa14g025330, Csa14g025690, Csa14g026160, Csa14g030850, Csa14g030860, Csa14g031710, Csa14g032470, Csa14g032720, Csa14g035150, Csa14g036010,
Csa14g036570, Csa14g036790, Csa14g037770, Csa14g038160, Csa14g038170, Csa14g042440, Csa14g042540, Csa14g042840, Csa14g042850, Csa14g043390, Csa14g049260, Csa14g055110, Csa14g055120, Csa14g055750, Csa14g055800, Csa14g059100, Csa14g059800, Csa14g060230, Csa14g064390, Csa14g064660, Csa14g064780, Csa15g001080, Csa15g001090, Csa15g002250, Csa15g002470,
Csa15g002480, Csa15g003750, Csa15g005600, Csa15g005760, Csa15g008650, Csa15g009450, Csa15g009510, Csa15g010100, Csa15g010720, Csa15g010840, Csa15g011060, Csa15g011080, Csa15g011130, Csa15g011140, Csa15g011290, Csa15g011300, Csa15g012620, Csa15g013970, Csa15g015230, Csa15g015720, Csa15g016620, Csa15g018980, Csa15g020340, Csa15g023890, Csa15g024230,
Csa15g024490, Csa15g027590, Csa15g027600, Csa15g029510, Csa15g031660, Csa15g032030, Csa15g034730, Csa15g045780, Csa15g050030, Csa15g050060, Csa15g050290, Csa15g050300, Csa15g055360, Csa15g055690, Csa15g056810, Csa15g063200, Csa15g064290, Csa15g071510, Csa15g071530, Csa15g071930, Csa15g074340, Csa15g075560, Csa15g076840, Csa16g001760, Csa16g001820,
Csa16g001830, Csa16g002210, Csa16g002470, Csa16g002870, Csa16g002990, Csa16g004410, Csa16g006650, Csa16g007270, Csa16g007280, Csa16g008340, Csa16g012160, Csa16g016500, Csa16g016720, Csa16g018930, Csa16g026930, Csa16g028980, Csa16g030330, Csa16g030410, Csa16g030440, Csa16g030720, Csa16g030730, Csa16g031540, Csa16g032030, Csa16g032220, Csa16g032860,
Csa16g034550, Csa16g036160, Csa16g036580, Csa16g037710, Csa16g037820, Csa16g039220, Csa16g039230, Csa16g040410, Csa16g041360, Csa16g041550, Csa16g041670, Csa16g041730, Csa16g041740, Csa16g043070, Csa16g043080, Csa16g043490, Csa16g043500, Csa16g043730, Csa16g043740, Csa16g043840, Csa16g044150, Csa16g044160, Csa16g044770, Csa16g044780, Csa16g045080,
Csa16g045090, Csa16g046100, Csa16g046830, Csa16g047350, Csa16g047690, Csa16g049650, Csa16g050360, Csa16g050450, Csa16g050720, Csa16g050730, Csa16g050750, Csa16g050790, Csa16g051000, Csa16g051690, Csa16g051840, Csa16g052680, Csa16g053280, Csa16g055130, Csa16g055460, Csa16g057070, Csa17g001720, Csa17g003690, Csa17g003760, Csa17g003920, Csa17g003950,
Csa17g005230, Csa17g007520, Csa17g008170, Csa17g008180, Csa17g009650, Csa17g010240, Csa17g010280, Csa17g010290, Csa17g010580, Csa17g011670, Csa17g011830, Csa17g012260, Csa17g014170, Csa17g016330, Csa17g017080, Csa17g019210, Csa17g019220, Csa17g019520, Csa17g019530, Csa17g020370, Csa17g021120, Csa17g021140, Csa17g021430, Csa17g021590, Csa17g022300,
Csa17g022310, Csa17g022320, Csa17g023410, Csa17g024340, Csa17g024480, Csa17g025300, Csa17g025310, Csa17g025580, Csa17g025760, Csa17g025770, Csa17g025920, Csa17g025930, Csa17g026360, Csa17g026850, Csa17g026890, Csa17g026970, Csa17g028470, Csa17g028530, Csa17g028540, Csa17g029390, Csa17g030670, Csa17g031010, Csa17g034140, Csa17g034250, Csa17g034610,
Csa17g034820, Csa17g034850, Csa17g039230, Csa17g041980, Csa17g042180, Csa17g043100, Csa17g043600, Csa17g043780, Csa17g047200, Csa17g054240, Csa17g055770, Csa17g055780, Csa17g064780, Csa17g067000, Csa17g069250, Csa17g071540, Csa17g071620, Csa17g073130, Csa17g080580, Csa17g080590, Csa17g087980, Csa17g088380, Csa17g090000, Csa17g090260, Csa17g090450,
Csa17g093700, Csa17g094050, Csa17g094090, Csa17g094490, Csa17g094500, Csa17g095820, Csa17g095830, Csa17g097110, Csa17g098500, Csa18g002120, Csa18g002130, Csa18g005510, Csa18g010580, Csa18g012540, Csa18g016050, Csa18g018810, Csa18g020130, Csa18g020350, Csa18g020990, Csa18g022310, Csa18g022860, Csa18g024480, Csa18g026660, Csa18g027120, Csa18g028300,
Csa18g028820, Csa18g029580, Csa18g029790, Csa18g030280, Csa18g030640, Csa18g030740, Csa18g031390, Csa18g031400, Csa18g031630, Csa18g031690, Csa18g034310, Csa18g034340, Csa18g034490, Csa18g034730, Csa18g035150, Csa18g036970, Csa18g037000, Csa18g039090, Csa18g039910, Csa18g040240, Csa18g040320, Csa18g040330, Csa18g041970, Csa18g042000, Csa18g042490,
Csa19g002560, Csa19g005350, Csa19g005850, Csa19g006960, Csa19g008540, Csa19g010820, Csa19g011330, Csa19g011470, Csa19g011530, Csa19g011540, Csa19g012200, Csa19g012830, Csa19g013170, Csa19g013230, Csa19g013560, Csa19g014110, Csa19g016040, Csa19g016640, Csa19g016710, Csa19g016880, Csa19g017010, Csa19g020420, Csa19g021660, Csa19g024480, Csa19g024490,
Csa19g025290, Csa19g025370, Csa19g026230, Csa19g028600, Csa19g028610, Csa19g028960, Csa19g029320, Csa19g031360, Csa19g033670, Csa19g036300, Csa19g036330, Csa19g036400, Csa19g036510, Csa19g036530, Csa19g037940, Csa19g039300, Csa19g040950, Csa19g043650, Csa19g046610, Csa19g049260, Csa19g052230, Csa19g057780, Csa19g057880, Csa20g001120, Csa20g002070,
Csa20g002290, Csa20g002880, Csa20g003750, Csa20g003790, Csa20g003940, Csa20g005620, Csa20g006920, Csa20g008190, Csa20g008250, Csa20g008330, Csa20g008420, Csa20g008600, Csa20g009620, Csa20g009760, Csa20g011510, Csa20g011540, Csa20g011880, Csa20g011890, Csa20g011920, Csa20g012560, Csa20g015760, Csa20g015980, Csa20g017930, Csa20g018640, Csa20g018650,
Csa20g019250, Csa20g020890, Csa20g021360, Csa20g021530, Csa20g021940, Csa20g024430, Csa20g025720, Csa20g025730, Csa20g025790, Csa20g025800, Csa20g026470, Csa20g026870, Csa20g031810, Csa20g032070, Csa20g033090, Csa20g035860, Csa20g035920, Csa20g037620, Csa20g038180, Csa20g038990, Csa20g042720, Csa20g048800, Csa20g051570, Csa20g052760, Csa20g055760,
Csa20g055770, Csa20g056090, Csa20g057100, Csa20g067100, Csa20g068960, Csa20g070080, Csa20g070160, Csa20g071190, Csa20g071400, Csa20g071410, Csa20g078270, ELO3, PAL2, SHW1, SWI1
